# Protein biosynthesis > organelle machinery > translation termination

Organism: Oryza sativa Kitaake
Source: MapMan bin assignment (PLAZA 5.0)

Protein biosynthesis > organelle machinery > translation termination > peptide chain release factor (PrfA) (2):
OsKitaake11g220000, OsKitaake05g095400

Protein biosynthesis > organelle machinery > translation termination > peptide chain release factor (PrfB) (3):
OsKitaake03g150300 OsKitaake05g141100 OsKitaake07g180200

Protein biosynthesis > organelle machinery > translation termination > ribosome recycling factor (RRF) (2):
OsKitaake04g179000, OsKitaake07g197700

Identifier: 17.7.5
Parent bin: Protein biosynthesis > organelle machinery
Child terms with annotated genes: Protein biosynthesis > organelle machinery > translation termination > peptide chain release factor (PrfA) (2); Protein biosynthesis > organelle machinery > translation termination > peptide chain release factor (PrfB) (3); Protein biosynthesis > organelle machinery > translation termination > ribosome recycling factor (RRF) (2)
